Organism: Otariodibacter oris. Proteins placed by automatic annotation (unreviewed entries).

Sub-pathway: phosphatidylglycerol from CDP-diacylglycerol
Step 2 of 2: phosphatidylglycerophosphatase (EC 3.1.3.27). Genes: DES31_0767 (A0A420XJA2)
  a 1,2-diacyl-sn-glycero-3-phospho-(1'-sn-glycero-3'-phosphate) + H2O = a 1,2-diacyl-sn-glycero-3-phospho-(1'-sn-glycerol) + phosphate [RHEA:33751]

Pathway: phosphatidylglycerol biosynthesis (phospholipid metabolism) in Otariodibacter oris.
